Organism: Trifolium pratense
Source: MapMan bin assignment (PLAZA 5.0)

Dehydrogenase (2):
TPR.G27153, TPR.G3277

Delta-1-pyrroline-5-carboxylate dehydrogenase (2):
TPR.G38417, TPR.G28161

MapMan bin: Amino acid metabolism > degradation > proline
Identifier: 4.2.3
Parent bin: Amino acid metabolism > degradation
Child terms with annotated genes: Amino acid metabolism > degradation > proline > proline dehydrogenase (2); Amino acid metabolism > degradation > proline > delta-1-pyrroline-5-carboxylate dehydrogenase (2)
